Organism: Medicago truncatula
Source: MapMan bin assignment (PLAZA 5.0)

Genes assigned to this bin (2):
- Medtr4g089085
- Medtr2g013350

MapMan bin: RNA processing > pre-mRNA splicing > U2-type-intron-specific major spliceosome > U2 small nuclear ribonucleoprotein particle (snRNP) > splicing factor 3B complex > component SF3B2
Identifier: 16.2.1.2.4.2
Parent bin: RNA processing > pre-mRNA splicing > U2-type-intron-specific major spliceosome > U2 small nuclear ribonucleoprotein particle (snRNP) > splicing factor 3B complex
